A KEGG organism pathway
Organism: Entomospira culicis (Prokaryotes > Bacteria > Spirochaetota > Entomospira)
Derived from the reference map by orthology, which does not show that the pathway is active here.
Only part of this genome's gene assignments is listed here.

Reactions
Carbamoyl phosphate => Carbamate. ATP + Carbamate <=> ADP + Carbamoyl phosphate (R01395, EC 2.7.2.2). Catalysed by carbamate kinase: arcC (PVA46_05595).
CO2 => HCO3-. HCO3- + H+ <=> CO2 + H2O (R10092, EC 4.2.1.1). Catalysed by carbonic anhydrase: PVA46_04240.
Hydroxylamine => Ammonia. Ammonia + NAD+ + H2O <=> Hydroxylamine + NADH + H+ (R00143, EC 1.7.99.1). Catalysed by hydroxylamine reductase: hcp (PVA46_02865).

This pathway is Nitrogen metabolism - Entomospira culicis.
KEGG pathway ecul00910
Class: Metabolism > Energy metabolism
